Menaquinone biosynthesis in Paenibacillus spiritus

Class: Quinol/quinone metabolism. Proteins placed by automatic annotation (unreviewed entries).

Sub-pathway: menaquinol from 1,4-dihydroxy-2-naphthoate
Step 2 of 2: demethylmenaquinone methyltransferase (EC 2.1.1.163). Genes: menG (F4V43_04545, A0A5J5GFS6)
  a 2-demethylmenaquinol + S-adenosyl-L-methionine = a menaquinol + S-adenosyl-L-homocysteine + H(+) [RHEA:42640]

Not placed at a step:
Member: futalosine hydrolase (EC 3.2.2.26). Genes: mqnB (F4V43_06870, A0A5J5GCU7)
  futalosine + H2O = dehypoxanthine futalosine + hypoxanthine [RHEA:25904]
Member: aminodeoxyfutalosine synthase (EC 2.5.1.120). Genes: mqnE (F4V43_00300, A0A5J5GJY6)
  3-[(1-carboxyvinyl)-oxy]benzoate + S-adenosyl-L-methionine + H2O = 6-amino-6-deoxyfutalosine + hydrogencarbonate + L-methionine + H(+) [RHEA:33075]
Member: cyclic dehypoxanthinyl futalosine synthase (EC 1.21.98.1). Genes: mqnC (F4V43_14945, A0A5J5FZF7)
  dehypoxanthine futalosine + S-adenosyl-L-methionine = cyclic dehypoxanthinylfutalosinate + 5'-deoxyadenosine + L-methionine + H(+) [RHEA:33083]
Member: 5,8-dihydroxy-2-naphthoate synthase (EC 4.1.99.29). Genes: mqnD (F4V43_06875, A0A5J5GCA0)
  cyclic dehypoxanthinylfutalosinate = 1,4-dihydroxy-6-naphthoate + dihydroxyacetone [RHEA:33087]
Member: chorismate dehydratase (EC 4.2.1.151). Genes: mqnA (F4V43_04560, A0A5J5GDX1)
  chorismate = 3-[(1-carboxyvinyl)-oxy]benzoate + H2O [RHEA:40051]
Other members. Genes: F4V43_01220 (A0A5J5GJI1), F4V43_01230 (A0A5J5GLA1)
